Gut microbiome atlas model msp_0238: Fatty acid biosynthesis
Organism: unclassified Lachnospiraceae (metagenomic species pangenome msp_0238)
47 reactions.
The model file names no subsystems; reactions are grouped by the subsystem or pathway that their identifiers have in BiGG, VMH, KEGG or MetaCyc, so a group may be only a fragment of its pathway.

- ATP + Acetyl-CoA + H2CO3 <-> ADP + Phosphate + H+ + Malonyl-CoA in the cytosol. Acetyl-CoA:carbon-dioxide ligase (ADP-forming) (EC 6.4.1.2), no gene assigned.
- Malonyl-CoA + ACP <-> CoA + Malonyl-acyl-carrierprotein- in the cytosol. malonyl-ACP:[acyl-carrier-protein] transferase (EC 2.3.1.0, 2.3.1.39, 2.3.1.85, 2.3.1.86), no gene assigned.
- H+ + Octanoyl-ACP + Malonyl-acyl-carrierprotein- -> CO2 + 3-oxodecanoyl-acp + ACP in the cytosol. Octanoyl-[acyl-carrier protein]:malonyl-[acyl-carrier-protein] (EC 2.3.1.41, 2.3.1.85, 2.3.1.86, 2.3.1.179, 2.3.1.180), no gene assigned.
- NADPH + H+ + 3-oxodecanoyl-acp -> NADP + (R)-3-Hydroxydecanoyl-[acyl-carrier protein] in the cytosol. (3R)-3-Hydroxydecanoyl-[acyl-carrier-protein]:NADP+ oxidoreductase (EC 1.1.1.100, 2.3.1.85, 2.3.1.86), no gene assigned.
- (R)-3-Hydroxydecanoyl-[acyl-carrier protein] <-> H2O + (2E)-Decenoyl-[acp] in the cytosol. (3R)-3-Hydroxybutanoyl-[acyl-carrier-protein] hydro-lyase (EC 2.3.1.85, 2.3.1.86, 4.2.1.58, 4.2.1.60, 4.2.1.61), no gene assigned.
- NADH + H+ + (2E)-Decenoyl-[acp] -> NAD + Decanoyl-ACP in the cytosol. Decanoyl-[acyl-carrier protein]:malonyl-CoA (EC 1.3.1.9, 2.3.1.86), no gene assigned.
- H+ + Decanoyl-ACP + Malonyl-acyl-carrierprotein- -> CO2 + 3-oxododecanoyl-acp + ACP in the cytosol. Decanoyl-[acyl-carrier protein]:malonyl-[acyl-carrier-protein] (EC 2.3.1.41, 2.3.1.85, 2.3.1.86, 2.3.1.179, 2.3.1.180), no gene assigned.
- NADPH + H+ + 3-oxododecanoyl-acp -> NADP + D-3-Hydroxydodecanoyl-[acp] in the cytosol. (3R)-3-Hydroxydodecanoyl-[acyl-carrier-protein]:NADP+ oxidoreductase (EC 1.1.1.100, 2.3.1.85, 2.3.1.86), no gene assigned.
- D-3-Hydroxydodecanoyl-[acp] <-> H2O + (2E)-Dodecenoyl-[acp] in the cytosol. (3R)-3-Hydroxybutanoyl-[acyl-carrier-protein] hydro-lyase (EC 2.3.1.85, 2.3.1.86, 4.2.1.58, 4.2.1.60, 4.2.1.61), no gene assigned.
- NADH + H+ + (2E)-Dodecenoyl-[acp] -> NAD + Dodecanoyl-ACP in the cytosol. Dodecanoyl-[acyl-carrier protein]:malonyl-CoA (EC 1.3.1.9, 2.3.1.86), no gene assigned.
- H+ + Dodecanoyl-ACP + Malonyl-acyl-carrierprotein- -> CO2 + 3-oxotetradecanoyl-acp + ACP in the cytosol. dodecanoyl-[acyl-carrier-protein]:malonyl-[acyl-carrier-protein] (EC 2.3.1.41, 2.3.1.85, 2.3.1.86, 2.3.1.179, 2.3.1.180), no gene assigned.
- NADPH + H+ + 3-oxotetradecanoyl-acp -> NADP + HMA in the cytosol. (3R)-3-Hydroxytetradecanoyl-[acyl-carrier-protein]:NADP+ (EC 1.1.1.100, 2.3.1.85, 2.3.1.86), no gene assigned.
- HMA <-> H2O + (2E)-Tetradecenoyl-[acp] in the cytosol. (3R)-3-Hydroxypalmitoyl-[acyl-carrier-protein] hydro-lyase (EC 2.3.1.85, 2.3.1.86, 4.2.1.61), no gene assigned.
- NADH + H+ + (2E)-Tetradecenoyl-[acp] -> NAD + Myristoyl-ACP in the cytosol. Tetradecanoyl-[acyl-carrier protein]:malonyl-CoA (EC 1.3.1.9, 2.3.1.86), no gene assigned.
- H+ + Myristoyl-ACP + Malonyl-acyl-carrierprotein- -> CO2 + 3-oxohexadecanoyl-acp + ACP in the cytosol. Tetradecanoyl-[acyl-carrier protein]:malonyl-[acyl-carrier-protein] (EC 2.3.1.41, 2.3.1.85, 2.3.1.86, 2.3.1.179, 2.3.1.180), no gene assigned.
- NADPH + H+ + 3-oxohexadecanoyl-acp -> NADP + R-3-hydroxypalmitoyl-acyl-carrierprotein- in the cytosol. (3R)-3-Hydroxypalmitoyl-[acyl-carrier-protein]:NADP+ oxidoreductase (EC 1.1.1.100, 2.3.1.85, 2.3.1.86), no gene assigned.
- R-3-hydroxypalmitoyl-acyl-carrierprotein- <-> H2O + (2E)-Hexadecenoyl-[acp] in the cytosol. (3R)-3-Hydroxypalmitoyl-[acyl-carrier-protein] hydro-lyase (EC 2.3.1.85, 2.3.1.86, 4.2.1.61), no gene assigned.
- NADH + H+ + (2E)-Hexadecenoyl-[acp] -> NAD + hexadecanoyl-acp in the cytosol. Hexadecanoyl-[acyl-carrier protein]:malonyl-CoA (EC 1.3.1.9, 2.3.1.86), no gene assigned.
- H2O + hexadecanoyl-acp -> H+ + Palmitate + ACP in the cytosol. Oleoyl-[acyl-carrier-protein] hydrolase (EC 2.3.1.85, 3.1.2.14), no gene assigned.
- ATP + CoA + H+ + Palmitate -> PPi + AMP + Palmitoyl-CoA in the cytosol. Palmitate:CoA ligase (AMP-forming) (EC 6.2.1.3), no gene assigned.
- NADPH + H+ + (2E)-Hexadecenoyl-[acp] -> NADP + hexadecanoyl-acp in the cytosol. Hexadecanoyl-[acyl-carrier protein:malonyl-CoA (EC 1.3.1.10, 2.3.1.85), no gene assigned.
- H2O + Myristoyl-ACP -> H+ + Myristic acid + ACP in the cytosol. fatty-acyl-ACP hydrolase (EC 3.1.2.14), no gene assigned.
- NADPH + H+ + (2E)-Tetradecenoyl-[acp] -> NADP + Myristoyl-ACP in the cytosol. Tetradecanoyl-[acyl-carrier protein]:malonyl-CoA (EC 1.3.1.10, 2.3.1.85), no gene assigned.
- H2O + Dodecanoyl-ACP -> H+ + ddca + ACP in the cytosol. Dodecanoyl-[acyl-carrier-protein] hydrolase (EC 3.1.2.21, 3.1.2.14), no gene assigned.
- NADPH + H+ + (2E)-Dodecenoyl-[acp] -> NADP + Dodecanoyl-ACP in the cytosol. Dodecanoyl-[acyl-carrier protein]: malonyl-CoA (EC 1.3.1.10, 2.3.1.85), no gene assigned.
- H2O + Decanoyl-ACP -> H+ + Decanoate + ACP in the cytosol. fatty-acyl-ACP hydrolase (EC 3.1.2.14, 3.1.2.-), no gene assigned.
- NADPH + H+ + (2E)-Decenoyl-[acp] -> NADP + Decanoyl-ACP in the cytosol. Decanoyl-[acyl-carrier protein]:malonyl-CoA (EC 1.3.1.10, 2.3.1.85), no gene assigned.
- H+ + Butyryl-ACP + Malonyl-acyl-carrierprotein- -> CO2 + 3-Oxohexanoyl-[acp] + ACP in the cytosol. butyryl-[acyl-carrier protein]:malonyl-[acyl-carrier-protein] (EC 2.3.1.41, 2.3.1.85, 2.3.1.86, 2.3.1.179, 2.3.1.180), no gene assigned.
- NADPH + H+ + 3-Oxohexanoyl-[acp] -> NADP + D-3-Hydroxyhexanoyl-[acp] in the cytosol. (3R)-3-Hydroxyhexanoyl-[acyl-carrier-protein]:NADP+ oxidoreductase (EC 1.1.1.100, 2.3.1.85, 2.3.1.86), no gene assigned.
- D-3-Hydroxyhexanoyl-[acp] <-> H2O + (2E)-Hexenoyl-[acp] in the cytosol. (3R)-3-Hydroxybutanoyl-[acyl-carrier-protein] hydro-lyase (EC 2.3.1.85, 2.3.1.86, 4.2.1.58), no gene assigned.
- NADH + H+ + (2E)-Hexenoyl-[acp] -> NAD + Hexanoyl-ACP in the cytosol. Hexanoyl-[acyl-carrier protein]:malonyl-CoA (EC 1.3.1.9, 2.3.1.86), no gene assigned.
- H+ + Hexanoyl-ACP + Malonyl-acyl-carrierprotein- -> CO2 + 3-oxooctanoyl-acp + ACP in the cytosol. hexanoyl-[acyl-carrier protein]:malonyl-[acyl-carrier-protein] (EC 2.3.1.41, 2.3.1.85, 2.3.1.86, 2.3.1.179, 2.3.1.180), no gene assigned.
- NADPH + H+ + 3-oxooctanoyl-acp -> NADP + (R)-3-Hydroxyoctanoyl-[acyl-carrier protein] in the cytosol. (3R)-3-Hydroxyoctanoyl-[acyl-carrier-protein]:NADP+ oxidoreductase (EC 1.1.1.100, 2.3.1.85, 2.3.1.86), no gene assigned.
- (R)-3-Hydroxyoctanoyl-[acyl-carrier protein] <-> H2O + (2E)-Octenoyl-[acp] in the cytosol. (3R)-3-Hydroxybutanoyl-[acyl-carrier-protein] hydro-lyase (EC 2.3.1.85, 2.3.1.86, 4.2.1.58, 4.2.1.59, 4.2.1.61), no gene assigned.
- NADH + H+ + (2E)-Octenoyl-[acp] -> NAD + Octanoyl-ACP in the cytosol. Octanoyl-[acyl-carrier protein]:malonyl-CoA (EC 1.3.1.9, 2.3.1.86), no gene assigned.
- H2O + Octanoyl-ACP -> H+ + octanoate + ACP in the cytosol. fatty-acyl-ACP hydrolase (EC 3.1.2.14, 3.1.2.-), no gene assigned.
- NADPH + H+ + (2E)-Octenoyl-[acp] -> NADP + Octanoyl-ACP in the cytosol. Octanoyl-[acyl-carrier protein]:malonyl-CoA (EC 1.3.1.10, 2.3.1.85), no gene assigned.
- NADPH + H+ + (2E)-Hexenoyl-[acp] -> NADP + Hexanoyl-ACP in the cytosol. Hexanoyl-[acyl-carrier protein]:oxoacyl- and enoyl-reducing and (EC 1.3.1.10, 2.3.1.85), no gene assigned.
- H+ + Malonyl-acyl-carrierprotein- + Acetyl-ACP -> CO2 + Acetoacetyl-ACP + ACP in the cytosol. Acyl-[acyl-carrier-protein]:malonyl-[acyl-carrier-protein] (EC 2.3.1.41, 2.3.1.85, 2.3.1.86, 2.3.1.179, 2.3.1.180), no gene assigned.
- NADP + (R)-3-Hydroxybutanoyl-[acyl-carrier protein] <-> NADPH + H+ + Acetoacetyl-ACP in the cytosol. (3R)-3-Hydroxybutanoyl-[acyl-carrier protein]:NADP+ oxidoreductase (EC 1.1.1.100, 2.3.1.85, 2.3.1.86), no gene assigned.
- (R)-3-Hydroxybutanoyl-[acyl-carrier protein] <-> H2O + But-2-enoyl-[acyl-carrier protein] in the cytosol. (3R)-3-Hydroxybutanoyl-[acyl-carrier-protein] hydro-lyase (EC 4.2.1.58), no gene assigned.
- NADH + H+ + But-2-enoyl-[acyl-carrier protein] -> NAD + Butyryl-ACP in the cytosol. Butyryl-[acyl-carrier protein]:malonyl-CoA (EC 1.3.1.9, 2.3.1.86), no gene assigned.
- NADPH + H+ + But-2-enoyl-[acyl-carrier protein] -> NADP + Butyryl-ACP in the cytosol. Butyryl-[acyl-carrier protein]:malonyl-CoA (EC 1.3.1.10), no gene assigned.
- H2O + Octadecenoyl-ACP -> H+ + Oleate + ACP in the cytosol. Oleoyl-[acyl-carrier-protein] hydrolase (EC 3.1.2.14), no gene assigned.
- NADPH + H+ + 3-Oxostearoyl-[acp] -> NADP + 3-Hydroxystearoyl-[acp] in the cytosol. 3oxoacyl-acp reductase (c18:0) (EC 1.1.1.100), no gene assigned.
- H2O + (2E)-Octadecenoyl-[acp] -> 3-Hydroxystearoyl-[acp] in the cytosol. 3hydroxyacyl-acp dehydratase (c18:0) (EC 4.2.1.-), no gene assigned.
- H2O + Octadecanoyl-ACP -> H+ + ocdca + ACP in the cytosol. fatty-acyl-ACP hydrolase (EC 3.1.2.14), no gene assigned.